GMP biosynthesis in Mucilaginibacter frigoritolerans

Class: Purine metabolism. Proteins placed by automatic annotation (unreviewed entries).

Sub-pathway: GMP from XMP (L-Gln route)
Step 1 of 1: GMP synthase (glutamine-hydrolyzing) (EC 6.3.5.2). Genes: guaA (JN11_00077, A0A562UFK3)
  XMP + L-glutamine + ATP + H2O = GMP + L-glutamate + AMP + diphosphate + 2 H(+) [RHEA:11680]
